Organism: Brachypodium distachyon
Source: MapMan bin assignment (PLAZA 5.0)

Genes assigned to this bin (1):
- LOC100843843 (uncharacterized LOC100843843)

MapMan bin: Cell cycle organisation > mitosis and meiosis > meiotic recombination > meiotic crossover > FIGL1-FLIP meiotic crossover regulator complex > component FLIP
Identifier: 13.3.5.5.5.2
Parent bin: Cell cycle organisation > mitosis and meiosis > meiotic recombination > meiotic crossover > FIGL1-FLIP meiotic crossover regulator complex
